Lysine biosynthesis in Winogradskyella psychrotolerans RS 3
Subsystem of EMBL GEMs Winogradskyella psychrotolerans RS 3, a genome-scale metabolic model of Winogradskyella psychrotolerans RS 3. It holds 4 reactions and 3 genes.
The model file names no subsystems; reactions are grouped by the subsystem or pathway that their identifiers have in BiGG, VMH, KEGG or MetaCyc, so a group may be only a fragment of its pathway.

1. Dihydrodipicolinate reductase (NADH) reversible, EC 1.3.1.26
   2,3-Dihydrodipicolinate + H+ + NADH ⇌ NAD+ + 2,3,4,5-Tetrahydrodipicolinate  (cytosol)
   Genes: WP_020896081.1

2. L-2,3,4,5-tetrahydrodipicolinate N2-acetyltransferase, EC 2.3.1.89
   Acetyl-CoA + H2O + 2,3,4,5-Tetrahydrodipicolinate → CoA + N-Acetyl-L-2-amino-6-oxopimelate  (cytosol)
   Genes: WP_020896974.1

3. E N-acetyl-L,L-diaminopimelate aminotransferase, EC 2.6.1.-
   L-Glutamate + N-Acetyl-L-2-amino-6-oxopimelate ⇌ 2-Oxoglutarate + N6-Acetyl-LL-2,6-diaminoheptanedioate  (cytosol)
   Genes: WP_020895831.1

4. N-acetyl-L,L-diaminopimelate deacetylase, EC 3.5.1.47
   H2O + N6-Acetyl-LL-2,6-diaminoheptanedioate ⇌ LL-2,6-Diaminoheptanedioate + Acetate  (cytosol)